# Protein homeostasis > ubiquitin-proteasome system > ubiquitin-fold protein conjugation > MUB conjugation > conjugation E2 protein

Organism: Avicennia marina
Source: MapMan bin assignment (PLAZA 5.0)

Genes assigned to this bin (16):
MSTRG.28244 MSTRG.20885 MSTRG.8491 MSTRG.14518 MSTRG.8682 MSTRG.17318 MSTRG.21259 MSTRG.2730 MSTRG.4822 MSTRG.27049 MSTRG.20682 MSTRG.64 MSTRG.13040 MSTRG.12714 MSTRG.15827 MSTRG.17123

Identifier: 19.2.2.5.2
Parent bin: Protein homeostasis > ubiquitin-proteasome system > ubiquitin-fold protein conjugation > MUB conjugation
